Organism: Siccibacter turicensis. Proteins placed by automatic annotation (unreviewed entries).

Sub-pathway: 3-deoxy-D-manno-octulosonate from D-ribulose 5-phosphate
Step 2 of 3: 3-deoxy-8-phosphooctulonate synthase (EC 2.5.1.55). Genes: kdsA (C7G83_08600, A0A2P8VL00)
  D-arabinose 5-phosphate + phosphoenolpyruvate + H2O = 3-deoxy-alpha-D-manno-2-octulosonate-8-phosphate + phosphate [RHEA:14053]
Step 3 of 3: 3-deoxy-manno-octulosonate-8-phosphatase (EC 3.1.3.45). Genes: kdsC (C7G83_17580, A0A2P8VFM8)
  3-deoxy-alpha-D-manno-2-octulosonate-8-phosphate + H2O = 3-deoxy-alpha-D-manno-oct-2-ulosonate + phosphate [RHEA:11500]

Pathway: 3-deoxy-D-manno-octulosonate biosynthesis (carbohydrate biosynthesis) in Siccibacter turicensis.
